Cela2a
Organism: Mus musculus (translated from human by orthology)
Identifier: P05208
Protein name: Chymotrypsin-like elastase family member 2A

Regulation collected from pathway and interaction resources:
- Ar (Androgen receptor) regulates transcription of Cela2a [HTRIdb; PMID 20610535]
- Esr2 (Estrogen receptor beta) regulates transcription of Cela2a [PAZAR; PMID 21235772]
- Foxp3 (Forkhead box protein P3) regulates transcription of Cela2a [HTRIdb; PMID 20554955]
- Lef1 (Lymphoid enhancer-binding factor 1) induces transcription of Cela2a [Pavlidis2021; PMID 14594802]
- Runx1 induces transcription of Cela2a [Pavlidis2021; PMID 16247445]